Organism: Carex littledalei. Proteins placed by automatic annotation (unreviewed entries).

Sub-pathway: (S)-malate from isocitrate
Step 1 of 2: isocitrate lyase (EC 4.1.3.1). Genes: FCM35_KLT14979 (A0A833Q7X6)
  D-threo-isocitrate = glyoxylate + succinate [RHEA:13245]
Step 2 of 2: malate synthase (EC 2.3.3.9). Genes: FCM35_KLT18529 (A0A833RFB7)
  glyoxylate + acetyl-CoA + H2O = (S)-malate + CoA + H(+) [RHEA:18181]

Pathway: glyoxylate cycle (carbohydrate metabolism) in Carex littledalei.
